Tyrosine metabolism in Methylobacterium extorquens (strain ATCC 14718 / DSM 1338 / AM1)
Subsystem of Path2Models BMID000000140508, a genome-scale metabolic model of Methylobacterium extorquens (strain ATCC 14718 / DSM 1338 / AM1). It holds 23 reactions and 19 genes.
The model assigns no subsystems; reactions are grouped by the KEGG pathway of their KEGG reaction, so a group may be only a fragment of its pathway. Arrows are two-way because the pipeline did not curate directions.

1. Succinate-semialdehyde:NADP+ oxidoreductase, EC 1.2.1.16, 1.2.1.79
   2 H(+) + succinate(2-) + NADPH ⇌ 4-oxobutanoate + H2O + NADP(+)  (intracellular)
   Genes: Mex_1p4598 or MetaCyc_GBY6_4341_MONOMER

2. Succinate-semialdehyde:NAD+ oxidoreductase, EC 1.2.1.16, 1.2.1.24
   2 H(+) + NADH(2-) + succinate(2-) ⇌ 4-oxobutanoate + H2O + NAD(+)  (intracellular)
   Genes: Mex_1p4598

3. 3,4-dihydroxyphenylethyleneglycol:NAD+ oxidoreductase, EC 1.1.1.1
   3,4-dihydroxyphenylethyleneglycol + NAD(+) ⇌ H(+) + NADH(2-) + 3,4-dihydroxymandelaldehyde  (intracellular)
   Genes: Mex_1p3803 or MetaCyc_GBY6_5841_MONOMER or MetaCyc_GBY6_6108_MONOMER or MetaCyc_GBY6_3195_MONOMER or MetaCyc_GBY6_4716_MONOMER or MetaCyc_GBY6_3601_MONOMER

4. 4-[(1R)-2-Amino-1-hydroxyethyl]-1,2-benzenediol:oxygen oxidoreductase(deaminating)(flavin-containing), EC 1.4.3.4
   H(+) + H2O + dioxygen + noradrenaline ⇌ H(+) + NH4(+) + 3,4-dihydroxymandelaldehyde + hydrogen peroxide  (intracellular)
   Genes: Mex_1p4817 or MetaCyc_GBY6_4547_MONOMER

5. 4-[(1R)-1-Hydroxy-2-(methylamino)ethyl]-1,2-benzenediol:oxygen oxidoreductase(deaminating)(flavin-containing), EC 1.4.3.4
   H2O + R-adrenaline + dioxygen ⇌ 3,4-dihydroxymandelaldehyde + hydrogen peroxide + methylammonium  (intracellular)
   Genes: Mex_1p4817 or MetaCyc_GBY6_4547_MONOMER

6. 3,4-Dihydroxymandelaldehyde:NAD+ oxidoreductase, EC 1.2.1.3, 1.2.1.5
   H(+) + H(+) + NADH(2-) + 3,4-dihydroxymandelate ⇌ 3,4-dihydroxymandelaldehyde + H2O + NAD(+)  (intracellular)
   Genes: MetaCyc_GBY6_3468_MONOMER

7. 4-Hydroxyphenylethanol:NAD+ oxidoreductase, EC 1.1.1.1, 1.1.1.90
   H(+) + NADH(2-) + (4-hydroxyphenyl)acetaldehyde ⇌ 2-(4-hydroxyphenyl)ethanol + NAD(+)  (intracellular)
   Genes: MetaCyc_GBY6_5841_MONOMER or MetaCyc_GBY6_6108_MONOMER or MetaCyc_GBY6_3195_MONOMER or MetaCyc_GBY6_4716_MONOMER or MetaCyc_GBY6_3601_MONOMER

8. 3-Methoxy-4-hydroxyphenylglycolaldehyde:NAD+ oxidoreductase, EC 1.2.1.3, 1.2.1.5
   2 H(+) + NADH(2-) + vanillylmandelate ⇌ 3-methoxy-4-hydroxyphenylglycolaldehyde + H2O + NAD(+)  (intracellular)
   Genes: MetaCyc_GBY6_3468_MONOMER

9. L-Normetanephrine:oxygen oxidoreductase (deaminating) (copper-containing), EC 1.4.3.4
   H2O + dioxygen + L-Normetanephrine ⇌ NH4(+) + 3-methoxy-4-hydroxyphenylglycolaldehyde + hydrogen peroxide  (intracellular)
   Genes: Mex_1p4817 or MetaCyc_GBY6_4547_MONOMER

10. L-Metanephrine:oxygen oxidoreductase (deaminating) (flavin-containing), EC 1.4.3.4
   H(+) + H2O + dioxygen + Metanephrine ⇌ H(+) + 3-methoxy-4-hydroxyphenylglycolaldehyde + hydrogen peroxide + methylammonium  (intracellular)
   Genes: Mex_1p4817 or MetaCyc_GBY6_4547_MONOMER

11. 4-(2-Aminoethyl)-1,2-benzenediol:oxygen oxidoreductase(deaminating)(flavin-containing), EC 1.4.3.21, 1.4.3.4, 1.4.3.6, 1.4.9.2
   H2O + dopamine + dioxygen ⇌ 3,4-dihydroxyphenylacetaldehyde + NH4(+) + hydrogen peroxide  (intracellular)
   Genes: Mex_1p4817 or MetaCyc_GBY6_4547_MONOMER

12. 3,4-Dihydroxyphenylacetaldehyde:NAD+ oxidoreductase, EC 1.2.1.29, 1.2.1.3, 1.2.1.5
   2 H(+) + NADH(2-) + (3,4-dihydroxyphenyl)acetate ⇌ 3,4-dihydroxyphenylacetaldehyde + H2O + NAD(+)  (intracellular)
   Genes: MetaCyc_GBY6_3468_MONOMER

13. 3-Methoxytyramine:oxygen oxidoreductase (deaminating) (copper-containing), EC 1.4.3.4
   H2O + 3-methoxytyramine + dioxygen ⇌ NH4(+) + hydrogen peroxide + (4-hydroxy-3-methoxyphenyl)acetaldehyde  (intracellular)
   Genes: Mex_1p4817

14. Tyramine:oxygen oxidoreductase(deaminating)(flavin-containing), EC 1.4.3.21, 1.4.3.22, 1.4.3.4, 1.4.3.6, 1.4.9.2
   H2O + dioxygen + tyramine ⇌ NH4(+) + hydrogen peroxide + (4-hydroxyphenyl)acetaldehyde  (intracellular)
   Genes: Mex_1p4817

15. L-Tyrosine:oxygen oxidoreductase (deaminating), EC 1.4.3.2
   H(+) + H2O + dioxygen + L-tyrosine zwitterion ⇌ H(+) + NH4(+) + 3-(4-hydroxyphenyl)pyruvate + hydrogen peroxide  (intracellular)
   Genes: Mex_1p1486 or Mex_1p2053

16. L-tyrosine:2-oxoglutarate aminotransferase, EC 2.6.1.1, 2.6.1.5, 2.6.1.57, 2.6.1.9
   2-oxoglutarate + L-tyrosine zwitterion ⇌ 3-(4-hydroxyphenyl)pyruvate + L-glutamate  (intracellular)
   Genes: Mex_1p2053 or Mex_1p1486

17. L-tyrosine:pyruvate aminotransferase, EC 2.6.1.58
   pyruvate + L-tyrosine zwitterion ⇌ 3-(4-hydroxyphenyl)pyruvate + L-alanine zwitterion  (intracellular)
   Genes: Mex_1p1486 or Mex_1p2053

18. 4-Hydroxyphenylpyruvate:oxygen oxidoreductase (hydroxylating,decarboxylating), EC 1.13.11.27
   CO(2) + homogentisate ⇌ 3-(4-hydroxyphenyl)pyruvate + dioxygen  (intracellular)

19. Homogentisate:oxygen 1,2-oxidoreductase (decyclizing), EC 1.13.11.5
   H(+) + 4-maleylacetoacetate ⇌ homogentisate + dioxygen  (intracellular)

20. 4-Maleylacetoacetate cis-trans-isomerase, EC 5.2.1.2
   4-maleylacetoacetate ⇌ 4-fumarylacetoacetate(2-)  (intracellular)
   Genes: Mex_1p2830 or MetaCyc_GBY6_2677_MONOMER

21. 4-fumarylacetoacetate fumarylhydrolase, EC 3.7.1.2
   H2O + 4-fumarylacetoacetate(2-) ⇌ H(+) + acetoacetate + fumarate(2-)  (intracellular)
   Genes: MetaCyc_GBY6_2009_MONOMER or MetaCyc_GBY6_3521_MONOMER

22. 3-fumarylpyruvate fumarylhydrolase, EC 3.7.1.-, 3.7.1.20, 3.7.1.5
   H2O + 3-fumarylpyruvate ⇌ H(+) + pyruvate + fumarate(2-)  (intracellular)
   Genes: Mex_1p3706

23. R03943, EC 2.1.1.-
   H(+) + S-adenosyl-L-homocysteine + Hordenine ⇌ S-adenosyl-L-methionine + N-methyltyraminium  (intracellular)
   Genes: Mex_1p3674